Measles - Macaca mulatta (rhesus monkey)
KEGG pathway mcc05162
Organism: Macaca mulatta (rhesus monkey) (Eukaryotes > Animals > Mammals > Primates)
The steps and any description are KEGG's general ones. This genome's genes are matched to them by orthology.
Class: Human Diseases > Infectious disease: viral

Measles virus (MV) is highly contagious virus that leads infant death worldwide. Humans are the unique natural reservoir for this virus. MV infection is characterized by virus-induced immune suppression that can lead to increased susceptibility to secondary bacterial and viral infections. The P, V and C proteins act as virulence factors to suppress innate immune response in host by inhibiting signaling for both type I IFN induction and JAK/STAT-mediated interferon-stimulated gene (ISG) induction. Moreover,  H protein expressed on viral particles and binding to SLAM or CD46,  as well as N protein liberated from infected cells and interacting with Fc-gamma R, causes an inhibition of IL-12 synthesis in dendritic cells. IL-12 is a key cytokine inducing cellular immune responses to protect host from the harm caused by pathogenic infections.

## Interactions and regulation (reference wiring, genes placed by orthology)
  CD46 binds MSN.
  RIGI activates MAVS.
  MAVS activates TRAF3 and CHUK/IKBKB/IKBKG.
  TRAF3 activates the complex of IKBKE + TBK1.
  The complex of IKBKE + TBK1 activates IRF3 by phosphorylation.
  IRF3 induces expression of IFNA6 group (IFNA6, IFNA13, IFNA8, IFNA2, IFNA10, IFNA21, 106992322 [IFNA], 114672663 [IFNA], 114672664 [IFNA], 694631 [IFNA], 710487 [IFNA], 710528 [IFNA], 710568 [IFNA], 710751 [IFNA], 710848 [IFNA], 711088 [IFNA]) and IFNB1.
  CHUK/IKBKB/IKBKG activates NFKBIB/NFKBIA.
  IFIH1 activates MAVS.
  NFKB1/RELA induces expression of IFNA6 group and IFNB1.
  TLR2/TLR4 activates MYD88.
  MYD88 activates IRAK1/IRAK4.
  IRAK1/IRAK4 activates TRAF6.
  TRAF6 activates the complex of MAP3K7 + TAB2.
  The complex of MAP3K7 + TAB2 activates CHUK/IKBKB/IKBKG by phosphorylation.
  The complex of MAP3K7 + TAB2 indirectly activates MAPK10/MAPK8/MAPK9.
  MAPK10/MAPK8/MAPK9 activates JUN/FOS.
  JUN/FOS induces expression of IL1A/IL1B, IL6 and IL12A/IL12B.
  TLR7/TLR9 activates MYD88.
  IRAK1/IRAK4 activates IRF7.
  IRF7 induces expression of IFNA6 group and IFNB1.
  IFNA13 group (IFNA6, IFNA13, IFNA8, IFNA2, IFNA10, IFNA21, IFNB1, 106992322 [IFNA], 114672663 [IFNA], 114672664 [IFNA], 694631 [IFNA], 710487 [IFNA], 710528 [IFNA], 710568 [IFNA], 710751 [IFNA], 710848 [IFNA], 711088 [IFNA]) activates IFNAR1/IFNAR2.
  IFNAR1/IFNAR2 binds JAK1/TYK2.
  JAK1/TYK2 activates STAT1/STAT2 by phosphorylation.
  STAT1/STAT2 binds IRF9.
  IRF9 induces expression of OAS1/OAS3/OAS2, ADAR, MX1/MX2 and EIF2AK1 group (EIF2AK1, EIF2AK2, EIF2AK3, EIF2AK4).
  RACK1 binds IFNAR1/IFNAR2 and STAT1/STAT2.
  TNFAIP3 inhibits TRAF6.
  NFKB1/RELA induces expression of IL1A/IL1B, IL6 and IL12A/IL12B.
  EIF2AK1 group phosphorylates EIF2S1.
  FASLG activates FAS.
  FAS activates FADD.
  FADD activates CASP8.
  CASP8 activates CASP3 and BID.
  BID activates BAX and BAK1/114675515 [BAK].
  RCHY1 inhibits TP53 by ubiquitination.
  TP73 induces expression of BBC3.
  TRADD activates FADD.
  BAD inhibits BCL2 and BCL2L1.
  BCL2 inhibits BAX and BAK1/114675515 [BAK].
  CYCS group (CYCS, 106995399 [CYC], 698225 [CYC], 699951 [CYC], 701246 [CYC], 702488 [CYC], 705449 [CYC], 711309 [CYC], 712148 [CYC], 716056 [CYC]) activates CASP9.
  CASP9 activates CASP3.
  APAF1 activates CASP9.
  CDKN1B inhibits the complex of CCND1 group (CCND1, CCND2, CCND3, CCNE2, CCNE1) + CDK4/CDK6/CDK2.
  IL2 activates IL2RA/IL2RB/IL2RG.
  IL2RA/IL2RB/IL2RG binds JAK1/JAK3/114669853 [JAK3].
  JAK1/JAK3/114669853 [JAK3] activates STAT3/STAT5A/STAT5B by phosphorylation.
  CD28 indirectly activates PIK3R1 group (PIK3R1, PIK3R3, PIK3R2, PIK3CA, PIK3CD, PIK3CB).
  PIK3R1 group activates Phosphatidylinositol-3,4,5-trisphosphate.
  Phosphatidylinositol-3,4,5-trisphosphate activates AKT1/AKT2/AKT3.
  AKT1/AKT2/AKT3 inhibits GSK3B by phosphorylation.
  CBLB inhibits PIK3R1 group by ubiquitination.
  SLAMF1 inhibits and represses expression of IL12A/IL12B.
  FCGR2B inhibits and represses expression of IL12A/IL12B.

## Genes
  CYCS (100425223): cytochrome c [K08738]
  BID (100426724): BH3-interacting domain death agonist isoform X2 [K04726]
  EIF2AK4 (100428309): eIF-2-alpha kinase GCN2 isoform X1 [K16196; EC 2.7.11.1]
  106992322: interferon alpha-17 [K05414]
  106995399: cytochrome c [K08738]
  IFNA6 (106995851): interferon alpha-6 [K05414]
  114669853: LOW QUALITY PROTEIN: tyrosine-protein kinase JAK3-like [K11218; EC 2.7.10.2]
  114669856: heat shock 70 kDa protein 1 [K03283]
  114672663: interferon alpha-17-like [K05414]
  114672664: interferon alpha-17-like [K05414]
  114675515: bcl-2 homologous antagonist/killer-like [K14021]
  STAT3 (574128): signal transducer and activator of transcription 3 isoform X1 [K04692]
  STAT5A (574129): signal transducer and activator of transcription 5A isoform 2 [K11223]
  TYK2 (574130): non-receptor tyrosine-protein kinase TYK2 isoform X1 [K11219; EC 2.7.10.2]
  FASLG (574159): tumor necrosis factor ligand superfamily member 6 [K04389]
  CD209 (574211): CD209 antigen isoform 1 [K06563]
  TLR2 (574290): toll-like receptor 2 precursor [K10159]
  TLR7 (574291): toll-like receptor 7 [K05404]
  IL2RA (574300): interleukin-2 receptor subunit alpha precursor [K05068]
  CCND1 (574320): G1/S-specific cyclin-D1 [K04503]
  FAS (574332): tumor necrosis factor receptor superfamily member 6 precursor [K04390]
  TLR4 (574360): toll-like receptor 4 precursor [K10160]
  CD209L2 (574373): CD209 antigen-like protein 2 [K06563]
  TLR9 (574395): toll-like receptor 9 precursor [K10161]
  IL2RG (641338): cytokine receptor common subunit gamma precursor [K05070]
  JAK1 (677689): tyrosine-protein kinase JAK1 [K11217; EC 2.7.10.2]
  STAT1 (693650): signal transducer and activator of transcription 1-alpha/beta [K11220]
  TRAF3 (693961): TNF receptor-associated factor 3 isoform X1 [K03174]
  APAF1 (694164): apoptotic protease-activating factor 1 [K02084]
  CASP3 (694473): caspase-3 [K02187; EC 3.4.22.56]
  CASP9 (694544): caspase-9 [K04399; EC 3.4.22.62]
  694631: interferon alpha-1/13-like [K05414]
  IL12B (694747): interleukin-12 subunit beta precursor [K05425]
  NFKBIB (694844): NF-kappa-B inhibitor beta [K02581]
  TP73 (695164): tumor protein p73 isoform X1 [K10148]
  CCND3 (695215): G1/S-specific cyclin-D3 [K10152]
  NFKBIA (695335): NF-kappa-B inhibitor alpha [K04734]
  IKBKE (695607): inhibitor of nuclear factor kappa-B kinase subunit epsilon [K07211; EC 2.7.11.10]
  696306: T-cell receptor beta chain V region [K10785]
  IL2RB (696331): interleukin-2 receptor subunit beta precursor [K05069]
  MYD88 (696494): myeloid differentiation primary response protein MyD88 [K04729]
  TAB2 (696875): TGF-beta-activated kinase 1 and MAP3K7-binding protein 2 [K04404]
  CDKN1B (697188): cyclin-dependent kinase inhibitor 1B [K06624]
  AKT1 (697747): RAC-alpha serine/threonine-protein kinase [K04456; EC 2.7.11.1]
  697904: T-cell receptor beta chain V region [K10785]
  RAB9B (698014): ras-related protein Rab-9B [K07900]
  TRADD (698160): tumor necrosis factor receptor type 1-associated DEATH domain protein isoform X1 [K03171]
  698225: cytochrome c [K08738]
  698785: T-cell receptor beta chain V region [K10785]
  PIK3R1 (698996): phosphatidylinositol 3-kinase regulatory subunit alpha [K02649]
  CD3E (699467): T-cell surface glycoprotein CD3 epsilon chain isoform X1 [K06451]
  EIF2AK3 (699575): eukaryotic translation initiation factor 2-alpha kinase 3 isoform X1 [K08860; EC 2.7.11.1]
  IRF7 (699578): interferon regulatory factor 7 [K09447]
  CD3D (699582): T-cell surface glycoprotein CD3 delta chain isoform X1 [K06450]
  IFNAR1 (699604): interferon alpha/beta receptor 1 precursor [K05130]
  IFNAR2 (699726): interferon alpha/beta receptor 2 isoform X1 [K05131]
  MAPK10 (699736): mitogen-activated protein kinase 10 isoform 1 [K04440; EC 2.7.11.24]
  IRAK1 (699919): interleukin-1 receptor-associated kinase 1 [K04730; EC 2.7.11.1]
  699951: cytochrome c [K08738]
  IL1A (700193): interleukin-1 alpha precursor [K04383]
  CCNE2 (700382): G1/S-specific cyclin-E2 isoform X2 [K06626]
  EIF3H (700517): eukaryotic translation initiation factor 3 subunit H isoform X1 [K03247]
  IRAK4 (700568): interleukin-1 receptor-associated kinase 4 [K04733; EC 2.7.11.1]
  CCNE1 (700589): G1/S-specific cyclin-E1 isoform X1 [K06626]
  AKT2 (700591): RAC-beta serine/threonine-protein kinase [K04456; EC 2.7.11.1]
  IKBKG (701237): NF-kappa-B essential modulator isoform X1 [K07210]
  701246: cytochrome c [K08738]
  RCHY1 (701580): RING finger and CHY zinc finger domain-containing protein 1 [K10144; EC 2.3.2.27]
  CDK6 (701822): cyclin-dependent kinase 6 [K02091; EC 2.7.11.22]
  IFIH1 (702024): interferon-induced helicase C domain-containing protein 1 [K12647; EC 5.6.2.6]
  FOS (702077): proto-oncogene c-Fos [K04379]
  702488: cytochrome c [K08738]
  CASP8 (702781): caspase-8 isoform X1 [K04398; EC 3.4.22.61]
  703029: T-cell receptor beta chain V region [K10785]
  MAP3K7 (703101): mitogen-activated protein kinase kinase kinase 7 isoform X1 [K04427; EC 2.7.11.25]
  IL12A (703205): interleukin-12 subunit alpha [K05406]
  EIF2AK1 (703325): eukaryotic translation initiation factor 2-alpha kinase 1 isoform X1 [K16194; EC 2.7.11.1]
  CBLB (703879): E3 ubiquitin-protein ligase CBL-B isoform X1 [K22517; EC 2.3.2.27]
  TNFAIP3 (704130): tumor necrosis factor alpha-induced protein 3 [K11859; EC 3.4.19.12]
  RIGI (704638): probable ATP-dependent RNA helicase DDX58 [K12646; EC 5.6.2.6]
  IKBKB (704683): inhibitor of nuclear factor kappa-B kinase subunit beta [K07209; EC 2.7.11.10]
  IL1B (704701): interleukin-1 beta precursor [K04519]
  CD3G (705270): T-cell surface glycoprotein CD3 gamma chain precursor [K06452]
  CD28 (705313): T-cell-specific surface glycoprotein CD28 precursor [K06470]
  705449: cytochrome c [K08738]
  IL6 (705819): interleukin-6 precursor [K05405]
  BAK1 (706534): bcl-2 homologous antagonist/killer [K14021]
  PIK3R3 (707310): phosphatidylinositol 3-kinase regulatory subunit gamma [K02649]
  BCL2 (707407): apoptosis regulator Bcl-2 [K02161]
  HSPA8 (707989): heat shock cognate 71 kDa protein [K03283]
  IL2 (708017): interleukin-2 precursor [K05429]
  RACK1 (708526): receptor of activated protein C kinase 1 [K14753]
  FADD (708606): FAS-associated death domain protein [K02373]
  EIF2AK2 (708912): interferon-induced, double-stranded RNA-activated protein kinase [K16195; EC 2.7.11.1]
  709412: LOW QUALITY PROTEIN: heat shock cognate 71 kDa protein-like [K03283]
  CHUK (709511): inhibitor of nuclear factor kappa-B kinase subunit alpha isoform X3 [K04467; EC 2.7.11.10]
  IFNA13 (709559): interferon alpha-1/13 precursor [K05414]
  IFNA8 (709755): interferon alpha-8 [K05414]
  STAT5B (709760): signal transducer and activator of transcription 5B isoform X1 [K11224]
  IFNA2 (709948): interferon alpha-2 precursor [K05414]
  PIK3CA (709959): phosphatidylinositol 4,5-bisphosphate 3-kinase catalytic subunit alpha isoform [K00922; EC 2.7.1.153]
  710149: T cell receptor alpha chain V region [K10784]
  EIF2S1 (710150): eukaryotic translation initiation factor 2 subunit 1 [K03237]
  NFKB1 (710324): nuclear factor NF-kappa-B p105 subunit [K02580]
  CCND2 (710379): G1/S-specific cyclin-D2 [K10151]
  710487: interferon alpha-14 [K05414]
  710528: interferon alpha-1/13 [K05414]
  PIK3CD (710552): phosphatidylinositol 4,5-bisphosphate 3-kinase catalytic subunit delta isoform isoform X1 [K00922; EC 2.7.1.153]
  710568: interferon alpha-4-like [K05414]
  IFNA10 (710654): interferon alpha-4 precursor [K05414]
  710751: interferon alpha-17-like [K05414]
  710848: interferon alpha-17 [K05414]
  CDK2 (711002): cyclin-dependent kinase 2 isoform X2 [K02206; EC 2.7.11.22]
  711088: interferon alpha-17-like [K05414]
  MAPK8 (711115): mitogen-activated protein kinase 8 isoform X1 [K04440; EC 2.7.11.24]
  IFNA21 (711252): interferon alpha-21 [K05414]
  711309: cytochrome c [K08738]
  IFNB1 (711414): interferon beta precursor [K05415]
  MSN (711712): moesin [K05763]
  712148: cytochrome c [K08738]
  OAS1 (712265): 2'-5'-oligoadenylate synthase 1 [K14216; EC 2.7.7.84]
  OAS3 (712342): 2'-5'-oligoadenylate synthase 3 isoform X1 [K14216; EC 2.7.7.84]
  OAS2 (712401): 2'-5'-oligoadenylate synthase 2 [K14216; EC 2.7.7.84]
  CSNK2A2 (712455): casein kinase II subunit alpha' isoform X1 [K03097; EC 2.7.11.1]
  STAT2 (712694): signal transducer and activator of transcription 2 [K11221]
  BCL2L1 (713035): bcl-2-like protein 1 [K04570]
  GSK3B (713114): glycogen synthase kinase-3 beta isoform X1 [K03083; EC 2.7.11.26]
  CD46 (714082): membrane cofactor protein precursor [K04007]
  AKT3 (714717): RAC-gamma serine/threonine-protein kinase [K04456; EC 2.7.11.1]
  CSNK2A1 (714841): casein kinase II subunit alpha [K03097; EC 2.7.11.1]
  MX1 (715186): interferon-induced GTP-binding protein Mx1 [K14754]
  IRF9 (715335): interferon regulatory factor 9 [K04693]
  CDK4 (715650): cyclin-dependent kinase 4 [K02089; EC 2.7.11.22]
  MAPK9 (715782): mitogen-activated protein kinase 9 isoform X2 [K04440; EC 2.7.11.24]
  CSNK2B (715807): casein kinase II subunit beta [K03115]
  RELA (715919): transcription factor p65 isoform X1 [K04735]
  716056: cytochrome c [K08738]
  PIK3CB (716098): phosphatidylinositol 4,5-bisphosphate 3-kinase catalytic subunit beta isoform isoform X1 [K00922; EC 2.7.1.153]
  TP53 (716170): cellular tumor antigen p53 [K04451]
  JUN (716452): transcription factor AP-1 [K04448]
  HSPA1L (716633): heat shock 70 kDa protein 1-like [K03283]
  TRAF6 (716907): TNF receptor-associated factor 6 [K03175; EC 2.3.2.27]
  TBK1 (717427): serine/threonine-protein kinase TBK1 [K05410; EC 2.7.11.10]
  MAVS (717616): mitochondrial antiviral-signaling protein [K12648]
  BAD (717740): bcl2-associated agonist of cell death [K02158]
  BBC3 (717955): bcl-2-binding component 3 [K10132]
  ADAR (718759): double-stranded RNA-specific adenosine deaminase isoform X5 [K12968; EC 3.5.4.37]
  BAX (718948): apoptosis regulator BAX [K02159]
  IRF3 (718970): interferon regulatory factor 3 [K05411]
  PIK3R2 (719367): phosphatidylinositol 3-kinase regulatory subunit beta [K02649]
  SLAMF1 (719747): signaling lymphocytic activation molecule [K06536]
  HSPA6 (720001): LOW QUALITY PROTEIN: heat shock 70 kDa protein 6 [K03283]
  FCGR2B (720009): low affinity immunoglobulin gamma Fc region receptor II-b isoform 1 precursor [K12560]
  JAK3 (720040): LOW QUALITY PROTEIN: tyrosine-protein kinase JAK3 [K11218; EC 2.7.10.2]
  HSPA1A (720054): heat shock 70 kDa protein 1A [K03283]
  RAB9A (720906): ras-related protein Rab-9A [K07899]
  MX2 (780935): interferon-induced GTP-binding protein Mx2 [K14754]

## Compounds on the reference map, across all species
Phosphatidylinositol-3,4,5-trisphosphate

## Diseases
  Measles (H00394)

## Related pathways
  Cell cycle; p53 signaling pathway; Ubiquitin mediated proteolysis; Apoptosis; Toll-like receptor signaling pathway; RIG-I-like receptor signaling pathway; JAK-STAT signaling pathway; Th1 and Th2 cell differentiation; T cell receptor signaling pathway

## References
  Schneider-Schaulies S and Schneider-Schaulies J. Measles virus-induced immunosuppression. Curr Top Microbiol Immunol 330:243-69 (2009) doi:10.1007/978-3-540-70617-5_12
  Hahm B. Hostile communication of measles virus with host innate immunity and dendritic cells. Curr Top Microbiol Immunol 330:271-87 (2009) doi:10.1007/978-3-540-70617-5_13
  Gerlier D and Valentin H. Measles virus interaction with host cells and impact on innate immunity. Curr Top Microbiol Immunol 329:163-91 (2009) doi:10.1007/978-3-540-70523-9_8
  Schneider-Schaulies S and Dittmer U. Silencing T cells or T-cell silencing: concepts in virus-induced immunosuppression. J Gen Virol 87:1423-38 (2006) doi:10.1099/vir.0.81713-0
  Avota E et al. Cytoskeletal dynamics: concepts in measles virus replication and immunomodulation. Viruses 3:102-17 (2011) doi:10.3390/v3020102
  Jiang Y et al. Host-Pathogen Interactions in Measles Virus Replication and Anti-Viral Immunity. Viruses 8:E308 (2016) doi:10.3390/v8110308
  Pfaller CK and Conzelmann KK. Measles virus V protein is a decoy substrate for IkappaB kinase alpha and prevents Toll-like receptor 7/9-mediated interferon induction. J Virol 82:12365-73 (2008) doi:10.1128/JVI.01321-08
  Yokota S et al. Measles virus P protein suppresses Toll-like receptor signal through up-regulation of ubiquitin-modifying enzyme A20. FASEB J 22:74-83 (2008) doi:10.1096/fj.07-8976com
  Delpeut S et al. Host factors and measles virus replication. Curr Opin Virol 2:773-83 (2012) doi:10.1016/j.coviro.2012.10.008
  Shah M et al. Advances in Antiviral Therapies Targeting Toll-like Receptors. Expert Opin Investig Drugs 25:437-53 (2016) doi:10.1517/13543784.2016.1154040
  Yokota S et al. Measles virus suppresses interferon-alpha signaling pathway: suppression of Jak1 phosphorylation and association of viral accessory proteins, C and V, with interferon-alpha receptor complex. Virology 306:135-46 (2003) doi:10.1016/S0042-6822(02)00026-0
  Takeuchi K et al. Measles virus V protein blocks interferon (IFN)-alpha/beta but not IFN-gamma signaling by inhibiting STAT1 and STAT2 phosphorylation. FEBS Lett 545:177-82 (2003) doi:10.1016/S0014-5793(03)00528-3
  Palosaari H et al. STAT protein interference and suppression of cytokine signal transduction by measles virus V protein. J Virol 77:7635-44 (2003) doi:10.1128/JVI.77.13.7635-7644.2003
  Shaffer JA et al. The C protein of measles virus inhibits the type I interferon response. Virology 315:389-97 (2003) doi:10.1016/S0042-6822(03)00537-3
  Carsillo T et al. hsp72, a host determinant of measles virus neurovirulence. J Virol 80:11031-9 (2006) doi:10.1128/JVI.01438-06
  Zhang X et al. Hsp72 recognizes a P binding motif in the measles virus N protein C-terminus. Virology 337:162-74 (2005) doi:10.1016/j.virol.2005.03.035
  Ke Z et al. Promotion of virus assembly and organization by the measles virus matrix protein. Nat Commun 9:1736 (2018) doi:10.1038/s41467-018-04058-2
  Pfaller CK et al. Measles virus C protein impairs production of defective copyback double-stranded viral RNA and activation of protein kinase R. J Virol 88:456-68 (2014) doi:10.1128/JVI.02572-13
  Sato H et al. Measles virus N protein inhibits host translation by binding to eIF3-p40. J Virol 81:11569-76 (2007) doi:10.1128/JVI.00570-07
  Sion-Vardy N et al. Measles virus: evidence for association with lung cancer. Exp Lung Res 35:701-12 (2009) doi:10.3109/01902140902853176
  Chen M et al. Inhibition of ubiquitination and stabilization of human ubiquitin E3 ligase PIRH2 by measles virus phosphoprotein. J Virol 79:11824-36 (2005) doi:10.1128/JVI.79.18.11824-11836.2005
  Cruz CD et al. Measles virus V protein inhibits p53 family member p73. J Virol 80:5644-50 (2006) doi:10.1128/JVI.02400-05
  Servet-Delprat C et al. Consequences of Fas-mediated human dendritic cell apoptosis induced by measles virus. J Virol 74:4387-93 (2000) doi:10.1128/JVI.74.9.4387-4393.2000
  Kushwah R and Hu J. Dendritic cell apoptosis: regulation of tolerance versus immunity. J Immunol 185:795-802 (2010) doi:10.4049/jimmunol.1000325
  Vidalain PO et al. Measles virus induces functional TRAIL production by human dendritic cells. J Virol 74:556-9 (2000) doi:10.1128/JVI.74.1.556-559.2000
  Vidalain PO et al. Measle virus-infected dendritic cells develop immunosuppressive and cytotoxic activities. Immunobiology 204:629-38 (2001) doi:10.1078/0171-2985-00102
  Engelking O et al. Measles virus-induced immunosuppression in vitro is associated with deregulation of G1 cell cycle control proteins. J Gen Virol 80 ( Pt 7):1599-608 (1999) doi:10.1099/0022-1317-80-7-1599
  Fan Y et al. Breaking Bad: How Viruses Subvert the Cell Cycle. Front Cell Infect Microbiol 8:396 (2018) doi:10.3389/fcimb.2018.00396
  Griffin DE. Measles virus-induced suppression of immune responses. Immunol Rev 236:176-89 (2010) doi:10.1111/j.1600-065X.2010.00925.x
  Avota E et al. Disruption of Akt kinase activation is important for immunosuppression induced by measles virus. Nat Med 7:725-31 (2001) doi:10.1038/89106
  Avota E et al. Measles virus interacts with and alters signal transduction in T-cell lipid rafts. J Virol 78:9552-9 (2004) doi:10.1128/JVI.78.17.9552-9559.2004
  Yanagi Y et al. Measles virus: cellular receptors, tropism and pathogenesis. J Gen Virol 87:2767-79 (2006) doi:10.1099/vir.0.82221-0
  Kerdiles YM et al. Immunosuppression caused by measles virus: role of viral proteins. Rev Med Virol 16:49-63 (2006) doi:10.1002/rmv.486
